Isopentenyl diphosphate biosynthesis via mevalonate pathway in Cryomyces minteri

Class: Isoprenoid biosynthesis. Proteins placed by automatic annotation (unreviewed entries).

Sub-pathway: isopentenyl diphosphate from (R)-mevalonate
Step 1 of 3: mevalonate kinase (EC 2.7.1.36). Genes: B0A49_10948 (A0A4U0WM67), B0A49_06136 (A0A4U0X7C9)
  (R)-mevalonate + ATP = (R)-5-phosphomevalonate + ADP + H(+) [RHEA:17065]
Step 3 of 3: diphosphomevalonate decarboxylase (EC 4.1.1.33). Genes: B0A49_00456 (A0A4V5NI55)
  (R)-5-diphosphomevalonate + ATP = isopentenyl diphosphate + ADP + CO2 + phosphate [RHEA:23732]

Not placed at a step:
Other members. Genes: B0A49_07955 (A0A4U0WRP9)
